# Benzoate degradation - Halobacillus amylolyticus
KEGG pathway hamy00362
Organism: Halobacillus amylolyticus (Prokaryotes > Bacteria > Bacilli > Halobacillus)
Projected from a reference pathway through KEGG orthologs, so not all of it need apply to this organism.
Class: Metabolism > Xenobiotics biodegradation and metabolism

Reactions:
  Catechol => 2-Hydroxymuconate semialdehyde. Catechol + Oxygen <=> 2-Hydroxymuconate semialdehyde (R00816, EC 1.13.11.2). Catalysed by catechol 2,3-dioxygenase: MUO15_10955.
  2-Hydroxymuconate <=> gamma-Oxalocrotonate (R03966, EC 5.3.2.6). Catalysed by 4-oxalocrotonate tautomerase: MUO15_16660.
  3-Oxoadipyl-CoA => Succinyl-CoA + Acetyl-CoA. Succinyl-CoA + Acetyl-CoA <=> CoA + 3-Oxoadipyl-CoA (R00829, EC 2.3.1.16). Catalysed by acetyl-CoA acyltransferase: MUO15_15050, MUO15_19890.
  3-Hydroxypimeloyl-CoA => 3-Oxopimeloyl-CoA. 3-Hydroxypimeloyl-CoA + NAD+ <=> 3-Oxopimeloyl-CoA + NADH + H+ (R05305, EC 1.1.1.35). Catalysed by 3-hydroxyacyl-CoA dehydrogenase: MUO15_19885.
  3-Oxopimeloyl-CoA => Glutaryl-CoA. 3-Oxopimeloyl-CoA + CoA <=> Glutaryl-CoA + Acetyl-CoA (R05586, EC 2.3.1.16). Catalysed by acetyl-CoA acyltransferase: MUO15_15050, MUO15_19890.
  Crotonoyl-CoA => (S)-3-Hydroxybutanoyl-CoA. (S)-3-Hydroxybutanoyl-CoA <=> Crotonoyl-CoA + H2O (R03026, EC 4.2.1.17). Catalysed by enoyl-CoA hydratase: MUO15_00115.
  (S)-3-Hydroxybutanoyl-CoA => Acetoacetyl-CoA. (S)-3-Hydroxybutanoyl-CoA + NADP+ <=> Acetoacetyl-CoA + NADPH + H+ (R01976, EC 1.1.1.157). Catalysed by 3-hydroxybutyryl-CoA dehydrogenase: MUO15_08335, MUO15_16725, MUO15_18165, MUO15_18180.
  Acetoacetyl-CoA => Acetyl-CoA. 2 Acetyl-CoA <=> CoA + Acetoacetyl-CoA (R00238, EC 2.3.1.16, 2.3.1.9). Catalysed by acetyl-CoA C-acetyltransferase: MUO15_16720, MUO15_18035, MUO15_18190; acetyl-CoA acyltransferase: MUO15_15050, MUO15_19890.
  Glutaryl-CoA => Glutaconyl-1-CoA. Glutaryl-CoA + Acceptor <=> Glutaconyl-1-CoA + Reduced acceptor (R05579, EC 1.3.99.32). Catalysed by glutaryl-CoA dehydrogenase (non-decarboxylating): MUO15_18115.
  3-Sulfocatechol => 2-Hydroxymuconate. 3-Sulfocatechol + Oxygen + H2O <=> 2-Hydroxymuconate + Sulfite (R07795, EC 1.13.11.2). Catalysed by catechol 2,3-dioxygenase: MUO15_10955.
